Trehalose biosynthesis I

Organism: Cynara cardunculus var. scolymus
Source: Plant Reactome R-CCD-1119516; GO: trehalose biosynthetic process (GO:0005992)

Inferred computationally, by protein orthology, from the curated rice pathway; names of forms and residue numbers follow that pathway's proteins.

Part of: Carbohydrate metabolism

Steps in order:

Reaction 1: alpha,alpha-trehalose-phosphate synthase (UDP-forming)
Inputs: G6P + UDP-Glc
Outputs: UDP + αα-T6P + H+
Takes place in: cytosol
Enzyme or catalyst: alpha,alpha-trehalose-phosphate synthase (UDP-forming), alpha,alpha-trehalose-phosphate synthase (UDP-forming) activity (EC 2.4.1.15)
Where:
  G6P = alpha-D-glucose 6-phosphate(2-)
  UDP-Glc = UDP-alpha-D-glucose(2-)
  αα-T6P = alpha,alpha-trehalose 6-phosphate
  alpha,alpha-trehalose-phosphate synthase (UDP-forming) = any of Homologues of trehalose-6-phosphate synthase (LOC_OS03G12360.1), Homologues of trehalose-6-phosphate synthase (LOC_OS05G44210.1), Homologues of trehalose-6-phosphate synthase (LOC_OS09G20990.1), Homologues of trehalose-6-phosphate synthase (LOC_OS02G54820.1)
  Homologues of trehalose-6-phosphate synthase (LOC_OS03G12360.1) = any of Ccrd_000431, Ccrd_001550
  Homologues of trehalose-6-phosphate synthase (LOC_OS05G44210.1) = any of Ccrd_008579, Ccrd_019580, Ccrd_020974, Ccrd_011055
  Homologues of trehalose-6-phosphate synthase (LOC_OS09G20990.1) = any of Ccrd_016042, Ccrd_000100
  Homologues of trehalose-6-phosphate synthase (LOC_OS02G54820.1) = any of Ccrd_020379, Ccrd_009821
Followed by: step 2

Reaction 2: Trehalose-phosphatase
Inputs: αα-T6P + H2O
Outputs: alpha,alpha'-trehalose + Pi
Takes place in: cytosol
Enzyme or catalyst: Homologues of trehalose-phosphatase (LOC_Os10g40550), trehalose-phosphatase activity (EC 3.1.3.12)
Where:
  Homologues of trehalose-phosphatase (LOC_Os10g40550) = any of Ccrd_017168, Ccrd_011525

Members (12): Ccrd_000100, Ccrd_000431, Ccrd_001550, Ccrd_008579, Ccrd_009821, Ccrd_011055, Ccrd_011525, Ccrd_016042, Ccrd_017168, Ccrd_019580, Ccrd_020379, Ccrd_020974